A KEGG organism pathway
Organism: Leeuwenhoekiella palythoae (Prokaryotes > Bacteria > Bacteroidota > Leeuwenhoekiella)
The steps and any description are KEGG's general ones. This genome's genes are matched to them by orthology.
Only part of this genome's gene assignments is listed here.

Genes
- LDL79_00065: NADP-dependent isocitrate dehydrogenase [K00031; EC 1.1.1.42]
- LDL79_10220: mevalonate kinase [K00869; EC 2.7.1.36]
- LDL79_14845: hydroxymethylglutaryl-CoA lyase [K01640; EC 4.1.3.4]
- LDL79_00165: long-chain fatty acid--CoA ligase [K01897; EC 6.2.1.3]
- LDL79_01115: catalase [K03781; EC 1.11.1.6]
- LDL79_05700: catalase [K03781; EC 1.11.1.6]
- LDL79_07460: superoxide dismutase [K04564; EC 1.15.1.1]
- LDL79_00370: superoxide dismutase family protein [K04565; EC 1.15.1.1]

This pathway is Peroxisome - Leeuwenhoekiella palythoae.
KEGG pathway lpal04146
Class: Cellular Processes > Transport and catabolism
